Organism: Eutrema salsugineum
Source: PlantRegMap
Method: promoter motif matches that lie in conserved elements or pass the FunTFBS conservation filter

Targets with a functional binding site (FunTFBS) (117):
Thhalv10000040m.g Thhalv10000075m.g Thhalv10000165m.g Thhalv10000568m.g Thhalv10000909m.g Thhalv10001007m.g Thhalv10001158m.g Thhalv10001639m.g Thhalv10001760m.g Thhalv10001904m.g Thhalv10002457m.g Thhalv10002517m.g Thhalv10002566m.g Thhalv10003586m.g Thhalv10004089m.g Thhalv10004092m.g Thhalv10004353m.g Thhalv10004384m.g Thhalv10004687m.g Thhalv10004776m.g Thhalv10004881m.g Thhalv10004973m.g Thhalv10005018m.g Thhalv10005116m.g Thhalv10005916m.g
Thhalv10006072m.g Thhalv10006123m.g Thhalv10006181m.g Thhalv10006654m.g Thhalv10006731m.g Thhalv10006753m.g Thhalv10006876m.g Thhalv10006958m.g Thhalv10006966m.g Thhalv10007169m.g Thhalv10007268m.g Thhalv10007411m.g Thhalv10007418m.g Thhalv10007850m.g Thhalv10007985m.g Thhalv10008008m.g Thhalv10008519m.g Thhalv10008529m.g Thhalv10008626m.g Thhalv10008699m.g Thhalv10008864m.g Thhalv10008917m.g Thhalv10008965m.g Thhalv10010014m.g Thhalv10010414m.g
Thhalv10010424m.g Thhalv10010478m.g Thhalv10010783m.g Thhalv10011285m.g Thhalv10011289m.g Thhalv10011404m.g Thhalv10011485m.g Thhalv10012018m.g Thhalv10012705m.g Thhalv10012927m.g Thhalv10013250m.g Thhalv10013457m.g Thhalv10013499m.g Thhalv10013734m.g Thhalv10013874m.g Thhalv10013951m.g Thhalv10013956m.g Thhalv10013989m.g Thhalv10014646m.g Thhalv10014864m.g Thhalv10014915m.g Thhalv10015542m.g Thhalv10015926m.g Thhalv10016208m.g Thhalv10016288m.g
Thhalv10016348m.g Thhalv10016727m.g Thhalv10016770m.g Thhalv10016853m.g Thhalv10017097m.g Thhalv10018207m.g Thhalv10018346m.g Thhalv10018521m.g Thhalv10019121m.g Thhalv10019240m.g Thhalv10019254m.g Thhalv10020056m.g Thhalv10020114m.g Thhalv10020197m.g Thhalv10020379m.g Thhalv10020509m.g Thhalv10020763m.g Thhalv10020874m.g Thhalv10020910m.g Thhalv10021096m.g Thhalv10021383m.g Thhalv10021582m.g Thhalv10021904m.g Thhalv10021959m.g Thhalv10022384m.g
Thhalv10022531m.g Thhalv10022881m.g Thhalv10023414m.g Thhalv10024335m.g Thhalv10024430m.g Thhalv10024712m.g Thhalv10024776m.g Thhalv10025341m.g Thhalv10025780m.g Thhalv10025801m.g Thhalv10025865m.g Thhalv10025906m.g Thhalv10026034m.g Thhalv10027422m.g Thhalv10027756m.g Thhalv10027855m.g Thhalv10028853m.g

Targets with a motif in a conserved element (196):
Thhalv10000039m.g, Thhalv10000105m.g, Thhalv10000212m.g, Thhalv10000315m.g, Thhalv10000398m.g, Thhalv10000865m.g, Thhalv10000981m.g, Thhalv10001267m.g, Thhalv10001295m.g, Thhalv10001322m.g, Thhalv10001460m.g, Thhalv10001465m.g, Thhalv10001478m.g, Thhalv10001614m.g, Thhalv10001693m.g, Thhalv10001971m.g, Thhalv10002022m.g, Thhalv10002434m.g, Thhalv10002478m.g, Thhalv10002635m.g, Thhalv10002872m.g, Thhalv10003396m.g, Thhalv10003574m.g, Thhalv10003607m.g, Thhalv10003730m.g,
Thhalv10003863m.g, Thhalv10004001m.g, Thhalv10004263m.g, Thhalv10004584m.g, Thhalv10004744m.g, Thhalv10004796m.g, Thhalv10004813m.g, Thhalv10004910m.g, Thhalv10004959m.g, Thhalv10005081m.g, Thhalv10005423m.g, Thhalv10005498m.g, Thhalv10005715m.g, Thhalv10005773m.g, Thhalv10005896m.g, Thhalv10005897m.g, Thhalv10006144m.g, Thhalv10006506m.g, Thhalv10006636m.g, Thhalv10007063m.g, Thhalv10007085m.g, Thhalv10007096m.g, Thhalv10007275m.g, Thhalv10007302m.g, Thhalv10007636m.g,
Thhalv10008219m.g, Thhalv10008233m.g, Thhalv10008336m.g, Thhalv10008371m.g, Thhalv10008402m.g, Thhalv10008612m.g, Thhalv10008650m.g, Thhalv10008783m.g, Thhalv10008808m.g, Thhalv10008899m.g, Thhalv10009178m.g, Thhalv10009696m.g, Thhalv10009832m.g, Thhalv10009947m.g, Thhalv10010030m.g, Thhalv10010106m.g, Thhalv10010152m.g, Thhalv10010154m.g, Thhalv10010262m.g, Thhalv10010750m.g, Thhalv10011056m.g, Thhalv10011192m.g, Thhalv10011423m.g, Thhalv10011458m.g, Thhalv10011496m.g,
Thhalv10011676m.g, Thhalv10011764m.g, Thhalv10012193m.g, Thhalv10012428m.g, Thhalv10012521m.g, Thhalv10012547m.g, Thhalv10012736m.g, Thhalv10012767m.g, Thhalv10012798m.g, Thhalv10012828m.g, Thhalv10012890m.g, Thhalv10013064m.g, Thhalv10013161m.g, Thhalv10013285m.g, Thhalv10013398m.g, Thhalv10013467m.g, Thhalv10013478m.g, Thhalv10013481m.g, Thhalv10013523m.g, Thhalv10013714m.g, Thhalv10014046m.g, Thhalv10014140m.g, Thhalv10014278m.g, Thhalv10014489m.g, Thhalv10014503m.g,
Thhalv10014537m.g, Thhalv10014862m.g, Thhalv10014905m.g, Thhalv10014990m.g, Thhalv10015233m.g, Thhalv10015372m.g, Thhalv10015715m.g, Thhalv10016028m.g, Thhalv10016092m.g, Thhalv10016182m.g, Thhalv10016202m.g, Thhalv10016668m.g, Thhalv10016808m.g, Thhalv10017143m.g, Thhalv10017202m.g, Thhalv10017210m.g, Thhalv10017379m.g, Thhalv10017869m.g, Thhalv10018073m.g, Thhalv10018143m.g, Thhalv10018373m.g, Thhalv10018506m.g, Thhalv10018614m.g, Thhalv10018636m.g, Thhalv10018738m.g,
Thhalv10018835m.g, Thhalv10019010m.g, Thhalv10019377m.g, Thhalv10019420m.g, Thhalv10019464m.g, Thhalv10019906m.g, Thhalv10019952m.g, Thhalv10020202m.g, Thhalv10020213m.g, Thhalv10020217m.g, Thhalv10020274m.g, Thhalv10020426m.g, Thhalv10020431m.g, Thhalv10020982m.g, Thhalv10021002m.g, Thhalv10021088m.g, Thhalv10021131m.g, Thhalv10021174m.g, Thhalv10021321m.g, Thhalv10021473m.g, Thhalv10021801m.g, Thhalv10021920m.g, Thhalv10021951m.g, Thhalv10021999m.g, Thhalv10022387m.g,
Thhalv10022555m.g, Thhalv10022657m.g, Thhalv10023006m.g, Thhalv10023053m.g, Thhalv10023097m.g, Thhalv10023187m.g, Thhalv10023591m.g, Thhalv10023948m.g, Thhalv10024122m.g, Thhalv10024428m.g, Thhalv10024466m.g, Thhalv10024566m.g, Thhalv10024690m.g, Thhalv10025098m.g, Thhalv10025248m.g, Thhalv10025288m.g, Thhalv10025542m.g, Thhalv10025544m.g, Thhalv10025549m.g, Thhalv10025622m.g, Thhalv10025732m.g, Thhalv10025798m.g, Thhalv10025985m.g, Thhalv10026016m.g, Thhalv10026070m.g,
Thhalv10026581m.g, Thhalv10026937m.g, Thhalv10027485m.g, Thhalv10027540m.g, Thhalv10027588m.g, Thhalv10027681m.g, Thhalv10027837m.g, Thhalv10027906m.g, Thhalv10028051m.g, Thhalv10028108m.g, Thhalv10028113m.g, Thhalv10028116m.g, Thhalv10028118m.g, Thhalv10028144m.g, Thhalv10028160m.g, Thhalv10028221m.g, Thhalv10028284m.g, Thhalv10028638m.g, Thhalv10029174m.g, Thhalv10029270m.g, Thhalv10029308m.g

Regulon: Thhalv10019499m.g targets
